Transport, extracellular in Rathayibacter tritici NCPPB 1953
Subsystem of EMBL GEMs Rathayibacter tritici NCPPB 1953, a genome-scale metabolic model of Rathayibacter tritici NCPPB 1953. It holds 28 reactions and 16 genes.
The model file names no subsystems; reactions are grouped by the subsystem or pathway that their identifiers have in BiGG, VMH, KEGG or MetaCyc, so a group may be only a fragment of its pathway.

- 4-Aminobutanoate [extracellular space] + H+ [extracellular space] <=> 4-Aminobutanoate [cytosol] + H+ [cytosol]. 4 aminobutyrate reversible transport in via proton symport, no gene assigned.
- Acetoacetate [extracellular space] + H+ [extracellular space] <=> Acetoacetate [cytosol] + H+ [cytosol]. Acetoacetate transport via proton symport, no gene assigned.
- Acetaldehyde [extracellular space] <=> Acetaldehyde [cytosol]. Acetaldehyde reversible transport, spontaneous (no gene).
- L-Arginine [extracellular space] + H+ [extracellular space] => L-Arginine [cytosol] + H+ [cytosol]. L arganine reversible transport via proton symport, encoded by WP_068252494.1.
- L-Arginine [extracellular space] <=> L-Arginine [cytosol]. ARGtiDF, encoded by WP_068255222.1.
- Butyrate (n-C4:0) [extracellular space] + H+ [extracellular space] <=> Butyrate (n-C4:0) [cytosol] + H+ [cytosol]. Butyrate transport via proton symport, reversible, no gene assigned.
- Benzoate [extracellular space] <=> Benzoate [cytosol]. Benzoate transport (diffusion), spontaneous (no gene).
- Choline [extracellular space] + H+ [extracellular space] <=> Choline [cytosol] + H+ [cytosol]. Choline transport via proton symport, no gene assigned.
- CO2 [extracellular space] <=> CO2 [cytosol]. CO2 transporter via diffusion, spontaneous (no gene).
- Ethanolamine [extracellular space] <=> Ethanolamine [cytosol]. Ethanolamine transport via diffusion  extracellular, no gene assigned.
- D-Glyceraldehyde [extracellular space] <=> D-Glyceraldehyde [cytosol]. Glyceraldehyde facilitated diffusion, encoded by WP_084415957.1.
- Glycerol [cytosol] <=> Glycerol [extracellular space]. Glycerol transport via channel, encoded by WP_084415957.1.
- H2O [extracellular space] <=> H2O [cytosol]. H2O transport via diffusion, spontaneous (no gene).
- Hydrogen sulfide [extracellular space] <=> Hydrogen sulfide [cytosol]. H2St, spontaneous (no gene).
- H+ [extracellular space] + L-Idonate [extracellular space] <=> H+ [cytosol] + L-Idonate [cytosol]. L-idonate transport via proton symport, reversible (EC 3.6.3), encoded by WP_084416091.1.
- H+ [extracellular space] + Potassium [extracellular space] => H+ [cytosol] + Potassium [cytosol]. Potassium reversible transport  via proton symport, encoded by WP_068255410.1 or WP_084416077.1 or (WP_068255410.1 and WP_068257628.1).
- H+ [extracellular space] + Lactose [extracellular space] <=> H+ [cytosol] + Lactose [cytosol]. Lactose transport via proton symport, no gene assigned.
- L-Lysine [extracellular space] <=> L-Lysine [cytosol]. LYStiDF, encoded by WP_068255222.1.
- Sodium [cytosol] + H+ [extracellular space] => H+ [cytosol] + Sodium [extracellular space]. Sodium proton antiporter  HNA is 11, encoded by WP_068251641.1 or WP_068255301.1 or WP_068255304.1 or WP_068255306.1 or WP_068255703.1 or WP_068255913.1.
- Ammonium [extracellular space] <=> Ammonium [cytosol]. Ammonia reversible transport, encoded by WP_068253151.1 (can also be spontaneous).
- O2 [extracellular space] <=> O2 [cytosol]. O2 transport  diffusion, spontaneous (no gene).
- Ornithine [extracellular space] <=> Ornithine [cytosol]. Ornithine transport via diffusion, encoded by WP_068255222.1.
- H+ [extracellular space] + (R)-Pantothenate [extracellular space] <=> H+ [cytosol] + (R)-Pantothenate [cytosol]. Pantothenate reversible transport via proton symport, no gene assigned.
- 2 Sodium [extracellular space] + Sulfate [extracellular space] => 2 Sodium [cytosol] + Sulfate [cytosol]. SO4t4 2, no gene assigned.
- Spermidine [cytosol] + H+ [extracellular space] => H+ [cytosol] + Spermidine [extracellular space]. Spermidine transport out via proton antiport, encoded by WP_084416157.1.
- H+ [extracellular space] + Succinate [extracellular space] <=> H+ [cytosol] + Succinate [cytosol]. Succinate transport via proton symport, encoded by WP_068251099.1.
- H+ [extracellular space] + Thiamin [extracellular space] => H+ [cytosol] + Thiamin [cytosol]. Thiamine transport in via proton symport, no gene assigned.
- Urea [extracellular space] <=> Urea [cytosol]. Urea transport via facilitate diffusion, encoded by WP_084415957.1.

Genes: WP_068252494.1, WP_068255222.1, WP_084415957.1, WP_084416091.1, WP_068255410.1, WP_084416077.1, WP_068257628.1, WP_068251641.1, WP_068255301.1, WP_068255304.1, WP_068255306.1, WP_068255703.1, WP_068255913.1, WP_068253151.1, WP_084416157.1, WP_068251099.1